L-homocysteine biosynthesis in Mesorhizobium erdmanii

Class: Amino-acid biosynthesis. Proteins placed by automatic annotation (unreviewed entries).

Sub-pathway: L-homocysteine from S-adenosyl-L-homocysteine
Step 1 of 1: adenosylhomocysteinase (EC 3.13.2.1). Genes: ahcY (EB233_02085, A0A6M7U9Y5)
  S-adenosyl-L-homocysteine + H2O = L-homocysteine + adenosine [RHEA:21708]
